Base excision repair - Herbiconiux sp. L3-i23
KEGG pathway heh03410
Organism: Herbiconiux sp. L3-i23 (Prokaryotes > Bacteria > Actinomycetota > Herbiconiux)
Derived from the reference map by orthology, which does not show that the pathway is active here.
Class: Genetic Information Processing > Replication and repair

Base excision repair (BER) is the predominant DNA damage repair pathway for the processing of small base lesions, derived from oxidation and alkylation damages. BER is normally defined as DNA repair initiated by lesion-specific DNA glycosylases and completed by either of the two sub-pathways: short-patch BER where only one nucleotide is replaced and long-patch BER where 2-13 nucleotides are replaced. Each sub-pathway of BER relies on the formation of protein complexes that assemble at the site of the DNA lesion and facilitate repair in a coordinated fashion. This process of complex formation appears to provide an increase in specificity and efficiency to the BER pathway, thereby facilitating the maintenance of genome integrity by preventing the accumulation of highly toxic repair intermediates.

Genes
ung (L3i23_20590): uracil-DNA glycosylase [K03648; EC 3.2.2.27]
L3i23_08420: A/G-specific adenine glycosylase [K03575; EC 3.2.2.31]
L3i23_10260: putative 3-methyladenine DNA glycosylase [K03652; EC 3.2.2.21]
mutM (L3i23_06530): formamidopyrimidine-DNA glycosylase [K10563; EC 3.2.2.23, 4.2.99.18]
L3i23_28500: formamidopyrimidine-DNA glycosylase [K10563; EC 3.2.2.23, 4.2.99.18]
nei (L3i23_25440): putative endonuclease 8 2 [K05522; EC 3.2.2.-, 4.2.99.18]
L3i23_27210: putative DNA glycosylase Nei [K05522; EC 3.2.2.-, 4.2.99.18]
L3i23_25660: DNA-3-methyladenine glycosylase [K13529; EC 3.2.2.21]
tag (L3i23_07940): DNA-3-methyladenine glycosylase I [K01246; EC 3.2.2.20]
L3i23_03390: exodeoxyribonuclease III [K01142; EC 3.1.11.2]
L3i23_28800: putative exodeoxyribonuclease III protein XthA [K01142; EC 3.1.11.2]
polA (L3i23_15270): DNA polymerase I [K02335; EC 2.7.7.7]
ligA1 (L3i23_07190): DNA ligase 1 [K01972; EC 6.5.1.2]
